A KEGG organism pathway
Organism: Jeotgalicoccus sp. ATCC 8456 (Prokaryotes > Bacteria > Bacilli > Jeotgalicoccus)
Genes are placed on KEGG's reference pathway by orthology. The organism may not use every step.

Reactions
- D-Tagatose 6-phosphate <=> D-Tagatose 1,6-bisphosphate. D-Tagatose 6-phosphate + ATP <=> D-Tagatose 1,6-bisphosphate + ADP (R03236, EC 2.7.1.11). Catalysed by 6-phosphofructokinase 1: pfkA (JEM45_01065).
- D-Tagatose 6-phosphate <=> D-Tagatose 1,6-bisphosphate. CTP + D-Tagatose 6-phosphate <=> CDP + D-Tagatose 1,6-bisphosphate (R03237, EC 2.7.1.11). Catalysed by 6-phosphofructokinase 1: pfkA.
- D-Tagatose 6-phosphate <=> D-Tagatose 1,6-bisphosphate. UTP + D-Tagatose 6-phosphate <=> UDP + D-Tagatose 1,6-bisphosphate (R03238, EC 2.7.1.11). Catalysed by 6-phosphofructokinase 1: pfkA.
- D-Tagatose 6-phosphate <=> D-Tagatose 1,6-bisphosphate. ITP + D-Tagatose 6-phosphate <=> IDP + D-Tagatose 1,6-bisphosphate (R03239, EC 2.7.1.11). Catalysed by 6-phosphofructokinase 1: pfkA.
- Sucrose => D-Glucose + D-Fructose. Sucrose + H2O <=> D-Fructose + D-Glucose (R00801, EC 3.2.1.20, 3.2.1.26). Catalysed by alpha-glucosidase: JEM45_07465; beta-fructofuranosidase: JEM45_09910.
- Raffinose => Melibiose. Raffinose + H2O <=> Melibiose + D-Fructose (R02410, EC 3.2.1.26). Catalysed by beta-fructofuranosidase: JEM45_09910.
- Stachyose => D-Gal alpha 1->6D-Gal alpha 1->6D-Glucose. Stachyose + H2O <=> D-Gal alpha 1->6D-Gal alpha 1->6D-Glucose + D-Fructose (R03635, EC 3.2.1.26). Catalysed by beta-fructofuranosidase: JEM45_09910.

This pathway is Galactose metabolism - Jeotgalicoccus sp. ATCC 8456.
KEGG pathway jea00052
Class: Metabolism > Carbohydrate metabolism
